# RNA biosynthesis > RNA polymerase II-dependent transcription > transcription initiation > TATA box-binding protein (TBP) regulation > NC2 regulator heterodimer > component beta

Organism: Petunia axillaris
Source: MapMan bin assignment (PLAZA 5.0)

Genes assigned to this bin (3):
- Peaxi162Scf00119g00126
- Peaxi162Scf00013g00829
- Peaxi162Scf00017g03040

Identifier: 15.3.3.6.1.2
Parent bin: RNA biosynthesis > RNA polymerase II-dependent transcription > transcription initiation > TATA box-binding protein (TBP) regulation > NC2 regulator heterodimer
